Organism: Massilia oculi. Proteins placed by automatic annotation (unreviewed entries).

Member: N-acetylmuramic acid 6-phosphate etherase (EC 4.2.1.126). Genes: murQ (DIR46_14125, A0A2S2DK46)
  N-acetyl-D-muramate 6-phosphate + H2O = N-acetyl-D-glucosamine 6-phosphate + (R)-lactate [RHEA:26410]

Pathway: N-acetylmuramate degradation (amino-sugar metabolism) in Massilia oculi.
